Vesicle trafficking > multi-pathway trafficking regulation > target membrane fusion > SNARE membrane fusion complexes > non-SNARE-type phytolongin
Cucumis sativus, MapMan bin assignment (MapMan store resource 536)

Identifier: 22.5.3.1.6
Parent bin: Vesicle trafficking > multi-pathway trafficking regulation > target membrane fusion > SNARE membrane fusion complexes

Genes assigned to this bin (2):
- csav3_2g033340
- csav3_5g037670
